A KEGG organism pathway
Organism: Montipora capricornis (leaf plate montipora) (Eukaryotes > Animals > other Eumetazoa > Cnidarians)
The steps and any description are KEGG's general ones. This genome's genes are matched to them by orthology.
Only part of this genome's gene assignments is listed here.

## Reaction sequence 1
(1) Pyruvate + Thiamin diphosphate => 2-(alpha-Hydroxyethyl)thiamine diphosphate. Pyruvate + Thiamin diphosphate <=> 2-(alpha-Hydroxyethyl)thiamine diphosphate + CO2 (R00014, EC 1.2.4.1). Catalysed by pyruvate dehydrogenase E1 component subunit alpha: 138052889; pyruvate dehydrogenase E1 component subunit beta: 138043847.
(2) 2-(alpha-Hydroxyethyl)thiamine diphosphate + Enzyme N6-(lipoyl)lysine <=> [Dihydrolipoyllysine-residue acetyltransferase] S-acetyldihydrolipoyllysine + Thiamin diphosphate (R03270, EC 1.2.4.1). Catalysed by pyruvate dehydrogenase E1 component subunit alpha: 138052889; pyruvate dehydrogenase E1 component subunit beta: 138043847.
(3) [Dihydrolipoyllysine-residue acetyltransferase] S-acetyldihydrolipoyllysine <=> Acetyl-CoA + Enzyme N6-(dihydrolipoyl)lysine. Acetyl-CoA + Enzyme N6-(dihydrolipoyl)lysine <=> CoA + [Dihydrolipoyllysine-residue acetyltransferase] S-acetyldihydrolipoyllysine (R02569, EC 2.3.1.12). Catalysed by pyruvate dehydrogenase E2 component (dihydrolipoyllysine-residue acetyltransferase): 138032680.
- Alternative to steps 1-3: Pyruvate => Acetyl-CoA. Pyruvate + CoA + NAD+ <=> Acetyl-CoA + CO2 + NADH + H+ (R00209, EC 1.2.1.104). Catalysed by pyruvate dehydrogenase E1 component subunit alpha: 138052889; pyruvate dehydrogenase E1 component subunit beta: 138043847; dihydrolipoyl dehydrogenase: 138014980; pyruvate dehydrogenase E2 component (dihydrolipoyllysine-residue acetyltransferase): 138032680.
(4) Enzyme N6-(dihydrolipoyl)lysine <=> Enzyme N6-(lipoyl)lysine. Enzyme N6-(dihydrolipoyl)lysine + NAD+ <=> Enzyme N6-(lipoyl)lysine + NADH + H+ (R07618, EC 1.8.1.4). Catalysed by dihydrolipoyl dehydrogenase: 138014980.

## Further reactions
- (S)-Malate <=> Pyruvate + CO2. (S)-Malate + NADP+ <=> Pyruvate + CO2 + NADPH + H+ (R00216, EC 1.1.1.40). Catalysed by malate dehydrogenase (oxaloacetate-decarboxylating)(NADP+): 138052540.
- Oxaloacetate <=> (S)-Malate. (S)-Malate + NAD+ <=> Oxaloacetate + NADH + H+ (R00342, EC 1.1.1.37). Catalysed by malate dehydrogenase: 138026729; malate dehydrogenase: 138045101.
- Phosphoenolpyruvate => Pyruvate. ATP + Pyruvate <=> ADP + Phosphoenolpyruvate (R00200, EC 2.7.1.40). Catalysed by pyruvate kinase: 138041936.
- Acetyl phosphate => Acetate. Acetyl phosphate + H2O <=> Acetate + Orthophosphate (R00317, EC 3.6.1.7). Catalysed by acylphosphatase: 138049076.
- Acetate <=> Acetyl adenylate. ATP + Acetate <=> Diphosphate + Acetyl adenylate (R00316, EC 6.2.1.1). Catalysed by acetyl-CoA synthetase: 138026878, 138045201.
- Acetyl adenylate <=> Acetyl-CoA. Acetyl adenylate + CoA <=> AMP + Acetyl-CoA (R00236, EC 6.2.1.1). Catalysed by acetyl-CoA synthetase: 138026878, 138045201.
- Acetyl-CoA => Acetoacetyl-CoA. 2 Acetyl-CoA <=> CoA + Acetoacetyl-CoA (R00238, EC 2.3.1.9). Catalysed by acetyl-CoA C-acetyltransferase: 138052542, 138052652.
- Acetyl-CoA => (S)-Malate. (S)-Malate + CoA <=> Acetyl-CoA + H2O + Glyoxylate (R00472, EC 2.3.3.9). Catalysed by malate synthase: 138047482.
- Pyruvate => Oxaloacetate. ATP + Pyruvate + HCO3- <=> ADP + Orthophosphate + Oxaloacetate (R00344, EC 6.4.1.1). Catalysed by pyruvate carboxylase: 138026388.
- Acetyl-CoA => Malonyl-CoA. ATP + Acetyl-CoA + HCO3- <=> ADP + Orthophosphate + Malonyl-CoA (R00742, EC 6.4.1.2). Catalysed by acetyl-CoA carboxylase / biotin carboxylase 1: 138042104.
- (R)-Lactate => Pyruvate. (R)-Lactate + 2 Ferricytochrome c <=> Pyruvate + 2 Ferrocytochrome c + 2 H+ (R00197, EC 1.1.2.4). Catalysed by D-lactate dehydrogenase (cytochrome): 138019313.
- (R)-Lactate <=> Pyruvate. (R)-Lactate + NAD+ <=> Pyruvate + NADH + H+ (R00704, EC 1.1.1.28). Catalysed by D-lactate dehydrogenase: 138035011.
- Phosphoenolpyruvate => Pyruvate. Nucleoside triphosphate + Pyruvate <=> NDP + Phosphoenolpyruvate (R02320, EC 2.7.1.40). Catalysed by pyruvate kinase: 138041936.
- Oxaloacetate <=> Phosphoenolpyruvate. GTP + Oxaloacetate <=> GDP + Phosphoenolpyruvate + CO2 (R00431, EC 4.1.1.32). Catalysed by phosphoenolpyruvate carboxykinase (GTP): 138021826, 138022073.
- Oxaloacetate <=> Phosphoenolpyruvate. ITP + Oxaloacetate <=> IDP + Phosphoenolpyruvate + CO2 (R00726, EC 4.1.1.32). Catalysed by phosphoenolpyruvate carboxykinase (GTP): 138021826, 138022073.
- (S)-Malate <=> Fumarate. (S)-Malate <=> Fumarate + H2O (R01082, EC 4.2.1.2). Catalysed by fumarate hydratase, class II: 138027963.
- (S)-Lactate <=> Pyruvate. (S)-Lactate + NAD+ <=> Pyruvate + NADH + H+ (R00703, EC 1.1.1.27). Catalysed by L-lactate dehydrogenase: 138015995, 138016436.
- Ethanol <=> Acetaldehyde. Ethanol + NADP+ <=> Acetaldehyde + NADPH + H+ (R00746, EC 1.1.1.2). Catalysed by alcohol dehydrogenase (NADP+): 138025014, 138052912.
- Acetaldehyde <=> Acetate. Acetaldehyde + NAD+ + H2O <=> Acetate + NADH + H+ (R00710, EC 1.2.1.3). Catalysed by aldehyde dehydrogenase (NAD+): 138015348, 138021933, 138034278; aldehyde dehydrogenase family 9 member A1: 138021286; aldehyde dehydrogenase family 7 member A1: 138039258.
- Ethanol <=> Acetaldehyde. Ethanol + NAD+ <=> Acetaldehyde + NADH + H+ (R00754, EC 1.1.1.1). Catalysed by S-(hydroxymethyl)glutathione dehydrogenase / alcohol dehydrogenase: 138033829.
- (R)-Lactaldehyde <=> Methylglyoxal. (R)-Lactaldehyde + NAD+ <=> Methylglyoxal + NADH + H+ (R02527, EC 1.1.1.79). Catalysed by glyoxylate/hydroxypyruvate reductase: 138021715.

The pathway described above: Pyruvate metabolism - Montipora capricornis (leaf plate montipora)
KEGG pathway mcaz00620
Class: Metabolism > Carbohydrate metabolism

## Modules complete in this genome
- Pyruvate oxidation, pyruvate => acetyl-CoA (M00307)
